Organism: Flagellimonas zhangzhouensis. Proteins placed by automatic annotation (unreviewed entries).

Sub-pathway: chorismate from D-erythrose 4-phosphate and phosphoenolpyruvate
Step 3 of 7: 3-dehydroquinate dehydratase (EC 4.2.1.10). Genes: aroQ (SAMN04487892_2885, A0A1H2XYA0)
  3-dehydroquinate = 3-dehydroshikimate + H2O [RHEA:21096]
Step 5 of 7: shikimate kinase (EC 2.7.1.71). Genes: aroK (SAMN04487892_3320, A0A1H2Z865)
  shikimate + ATP = 3-phosphoshikimate + ADP + H(+) [RHEA:13121]
Step 6 of 7: 3-phosphoshikimate 1-carboxyvinyltransferase (EC 2.5.1.19). Genes: aroA (SAMN04487892_2647, A0A1H2X8A1)
  3-phosphoshikimate + phosphoenolpyruvate = 5-O-(1-carboxyvinyl)-3-phosphoshikimate + phosphate [RHEA:21256]
Step 7 of 7: chorismate synthase (EC 4.2.3.5). Genes: aroC (SAMN04487892_1044, A0A1H2SEL9)
  5-O-(1-carboxyvinyl)-3-phosphoshikimate = chorismate + phosphate [RHEA:21020]

Pathway: chorismate biosynthesis (metabolic intermediate biosynthesis) in Flagellimonas zhangzhouensis.
